FMN biosynthesis in Roseivirga seohaensis subsp. aquiponti

Class: Cofactor biosynthesis. Proteins placed by automatic annotation (unreviewed entries).

Sub-pathway: FMN from riboflavin (ATP route)
Step 1 of 1: riboflavin kinase (EC 2.7.1.26); FAD synthase (EC 2.7.7.2). Genes: OB69_17395 (A0A0L8AGR3)
  riboflavin + ATP = FMN + ADP + H(+) [RHEA:14357]
  FMN + ATP + H(+) = FAD + diphosphate [RHEA:17237]
